Organism: Streptococcus troglodytae. Proteins placed by automatic annotation (unreviewed entries).

Sub-pathway: L-threonine from L-aspartate
Step 1 of 5: aspartate kinase (EC 2.7.2.4). Genes: akh (SRT_03760, A0A1L7LHG7)
  L-aspartate + ATP = 4-phospho-L-aspartate + ADP [RHEA:23776]
Step 2 of 5: aspartate-semialdehyde dehydrogenase (EC 1.2.1.11). Genes: asd (SRT_11080, A0A1L7LJN5)
  L-aspartate 4-semialdehyde + phosphate + NADP(+) = 4-phospho-L-aspartate + NADPH + H(+) [RHEA:24284]
Step 3 of 5: homoserine dehydrogenase (EC 1.1.1.3). Genes: SRT_11310 (A0A1L7LK26)
  L-homoserine + NADP(+) = L-aspartate 4-semialdehyde + NADPH + H(+) [RHEA:15761]
Step 4 of 5: homoserine kinase (EC 2.7.1.39). Genes: thrB (SRT_11300, A0A1L7LJM1)
  L-homoserine + ATP = O-phospho-L-homoserine + ADP + H(+) [RHEA:13985]

Pathway: L-threonine biosynthesis (amino-acid biosynthesis) in Streptococcus troglodytae.
